# Predicted complex BPTF-HMGXB4-MAGEA3-MAGEA6
Organism: Homo sapiens
Complex Portal accession: CPX-11379

Components:
- MAGEA3 (Melanoma-associated antigen 3, UniProt P43357)
- MAGEA6 (Melanoma-associated antigen 6, UniProt P43360)
- BPTF (Nucleosome-remodeling factor subunit BPTF, UniProt Q12830)
- HMGXB4 (HMG domain-containing protein 4, UniProt Q9UGU5)

hu.MAP: huMAP3_08833.1
Evidence: machine learning method evidence used in automatic assertion (ECO:0008004)